A KEGG organism pathway
Organism: Bartonella tribocorum BM1374166 (Prokaryotes > Bacteria > Alphaproteobacteria > Bartonella)
Derived from the reference map by orthology, which does not show that the pathway is active here.

Interactions and regulation (reference wiring, genes placed by orthology):
- nifS1 activates moeB.

Genes:
- nifS1 (BM1374166_01121): nitrogenase cofactor synthesis protein NifS1 [K04487; EC 2.8.1.7]
- mnmA (BM1374166_01566): tRNA-specific 2-thiouridylase MnmA [K00566; EC 2.8.1.13]
- moeB (BM1374166_00240): molybdopterin biosynthesis protein MoeB [K21029; EC 2.7.7.80]
- thiS (BM1374166_00707): sulfur carrier protein ThiS [K03154]

Name of this pathway: Sulfur relay system - Bartonella tribocorum BM1374166
KEGG pathway btx04122
Class: Genetic Information Processing > Folding, sorting and degradation

Ubiquitin and ubiquitin-like proteins (Ubls) are signalling messengers that control many cellular functions, such as cell proliferation, apoptosis, and DNA repair. It is suggested that Ub-protein modification evolved from prokaryotic sulfurtransfer systems. Molybdenum cofactor (Moco) and thiamin are sulfur-containing cofactors whose biosynthesis includes a key sulfur transfer step that uses unique sulfur carrier proteins, MoaD and ThiS. Ubiquitin, MoaD, and ThiS are all structurally related proteins whose C-termini are activated through adenylation by homologous E1-like enzymes. s2T biosynthesis may share similar chemistry with Moco and thiamin synthesis. In Saccharomyces cerevisiae, Urm1 and Uba4 function as part of a ubl protein conjugation system, though they have sequence homology to bacterial sulfur-transfer enzymes and the ability to function in sulfur transfer.
